Cell cycle organisation > mitosis and meiosis > meiotic recombination > DNA strand exchange > RAD51c-XRCC3 accessory DSB repair heterodimer
Beta vulgaris, MapMan bin assignment (PLAZA 5.0)

Identifier: 13.3.5.4.3
Parent bin: Cell cycle organisation > mitosis and meiosis > meiotic recombination > DNA strand exchange
Child terms with annotated genes: Cell cycle organisation > mitosis and meiosis > meiotic recombination > DNA strand exchange > RAD51c-XRCC3 accessory DSB repair heterodimer > component RAD51C (1); Cell cycle organisation > mitosis and meiosis > meiotic recombination > DNA strand exchange > RAD51c-XRCC3 accessory DSB repair heterodimer > component XRCC3 (8)

Cell cycle organisation > mitosis and meiosis > meiotic recombination > DNA strand exchange > RAD51c-XRCC3 accessory DSB repair heterodimer > component RAD51C (1):
EL10Ac1g00872

Cell cycle organisation > mitosis and meiosis > meiotic recombination > DNA strand exchange > RAD51c-XRCC3 accessory DSB repair heterodimer > component XRCC3 (8):
EL10Ac1g01702, EL10Ac2g02973, EL10Ac3g06723, EL10Ac4g08144, EL10Ac4g09496, EL10Ac8g19301, EL10Ac9g22649, EL10Ac9g22685
